Carbapenem biosynthesis - Roseomonas mucosa
KEGG pathway rmuc00332
Organism: Roseomonas mucosa (Prokaryotes > Bacteria > Alphaproteobacteria > Roseomonas)
Genes are placed on KEGG's reference pathway by orthology. The organism may not use every step.
Only part of this genome's gene assignments is listed here.
Class: Metabolism > Biosynthesis of other secondary metabolites

Reactions:
  L-Glutamate => L-Glutamyl 5-phosphate. ATP + L-Glutamate <=> ADP + L-Glutamyl 5-phosphate (R00239, EC 2.7.2.11). Catalysed by glutamate 5-kinase: FOB66_22705.
  L-Glutamyl 5-phosphate => L-Glutamate 5-semialdehyde. L-Glutamate 5-semialdehyde + Orthophosphate + NADP+ <=> L-Glutamyl 5-phosphate + NADPH + H+ (R03313, EC 1.2.1.41). Catalysed by glutamate-5-semialdehyde dehydrogenase: FOB66_13100.
